A KEGG organism pathway
Organism: Streptomyces cinereoruber (Prokaryotes > Bacteria > Actinomycetota > Streptomyces)
Derived from the reference map by orthology, which does not show that the pathway is active here.

Reaction sequence 1 (genes listed for only part of it):
Step 1: GTP => Formamidopyrimidine nucleoside triphosphate. GTP + H2O <=> Formamidopyrimidine nucleoside triphosphate (R00428, EC 3.5.4.16). Catalysed by GTP cyclohydrolase IA: folE (CP977_15700).
Step 2: Formamidopyrimidine nucleoside triphosphate => 2,5-Diaminopyrimidine nucleoside triphosphate. Formamidopyrimidine nucleoside triphosphate + H2O <=> 2,5-Diaminopyrimidine nucleoside triphosphate + Formate (R05046, EC 3.5.4.16). Catalysed by GTP cyclohydrolase IA: folE.
Step 3: 2,5-Diaminopyrimidine nucleoside triphosphate <=> 2,5-Diamino-6-(5'-triphosphoryl-3',4'-trihydroxy-2'-oxopentyl)-amino-4-oxopyrimidine (R05048, EC 3.5.4.16). Catalysed by GTP cyclohydrolase IA: folE.
Step 4: 2,5-Diamino-6-(5'-triphosphoryl-3',4'-trihydroxy-2'-oxopentyl)-amino-4-oxopyrimidine => 7,8-Dihydroneopterin 3'-triphosphate. 7,8-Dihydroneopterin 3'-triphosphate + H2O <=> 2,5-Diamino-6-(5'-triphosphoryl-3',4'-trihydroxy-2'-oxopentyl)-amino-4-oxopyrimidine (R04639, EC 3.5.4.16). Catalysed by GTP cyclohydrolase IA: folE.
Step 5: 7,8-Dihydroneopterin 3'-triphosphate => Dihydroneopterin phosphate. Reaction R04638. No gene is listed for this step.
Step 6: Dihydroneopterin phosphate => 7,8-Dihydroneopterin. Reaction R04621. No gene is listed for this step.
  Alternative to steps 5-6: 7,8-Dihydroneopterin 3'-triphosphate => 7,8-Dihydroneopterin. 7,8-Dihydroneopterin 3'-triphosphate + 3 H2O <=> 7,8-Dihydroneopterin + 3 Orthophosphate (R04620, EC 3.1.3.1). Catalysed by alkaline phosphatase D: CP977_05330, CP977_09255, CP977_10315.
Step 7: 7,8-Dihydroneopterin => 6-(Hydroxymethyl)-7,8-dihydropterin. 7,8-Dihydroneopterin <=> Glycolaldehyde + 6-(Hydroxymethyl)-7,8-dihydropterin (R03504, EC 4.1.2.25). Catalysed by 7,8-dihydroneopterin aldolase/epimerase/oxygenase: folB (CP977_15685).
Step 8: 6-(Hydroxymethyl)-7,8-dihydropterin => 6-Hydroxymethyl-7,8-dihydropterin diphosphate. ATP + 6-(Hydroxymethyl)-7,8-dihydropterin <=> AMP + 6-Hydroxymethyl-7,8-dihydropterin diphosphate (R03503, EC 2.7.6.3). Catalysed by 2-amino-4-hydroxy-6-hydroxymethyldihydropteridine diphosphokinase: folK (CP977_15690).
Step 9: From the product of step 7: 6-(Hydroxymethyl)-7,8-dihydropterin => Dihydropteroate. 6-(Hydroxymethyl)-7,8-dihydropterin + 4-Aminobenzoate <=> Dihydropteroate + H2O (R03066, EC 2.5.1.15). Catalysed by dihydropteroate synthase: folP (CP977_15675), folP (CP977_22600).
Step 10: From the product of step 8: 6-Hydroxymethyl-7,8-dihydropterin diphosphate => Dihydropteroate. 6-Hydroxymethyl-7,8-dihydropterin diphosphate + 4-Aminobenzoate <=> Diphosphate + Dihydropteroate (R03067, EC 2.5.1.15). Catalysed by dihydropteroate synthase: folP.
Step 11: Dihydropteroate => Dihydrofolate. ATP + Dihydropteroate + L-Glutamate <=> ADP + Orthophosphate + Dihydrofolate (R02237, EC 6.3.2.12, 6.3.2.17). Catalysed by dihydrofolate synthase / folylpolyglutamate synthase: CP977_11685.
Step 12: Dihydrofolate <=> Tetrahydrofolate. Reaction R00936 or R00939. No gene is listed for this step.

Reaction sequence 2 (genes listed for only part of it):
Step 1: GTP => (8S)-3',8-Cyclo-7,8-dihydroguanosine 5'-triphosphate. GTP + S-Adenosyl-L-methionine + Reduced acceptor <=> (8S)-3',8-Cyclo-7,8-dihydroguanosine 5'-triphosphate + 5'-Deoxyadenosine + L-Methionine + Acceptor (R09394, EC 4.1.99.22). Catalysed by GTP 3',8-cyclase: moaA (CP977_08185).
Step 2: (8S)-3',8-Cyclo-7,8-dihydroguanosine 5'-triphosphate => Precursor Z. (8S)-3',8-Cyclo-7,8-dihydroguanosine 5'-triphosphate + H2O <=> Precursor Z + Diphosphate (R11372, EC 4.6.1.17). Catalysed by cyclic pyranopterin monophosphate synthase: moaC (CP977_14360).
Step 3: Precursor Z => Molybdopterin. Precursor Z + 2 Thiocarboxy-[sulfur-carrier protein] <=> Molybdopterin + 2 Sulfur-carrier protein (R09395, EC 2.8.1.12). Catalysed by molybdopterin synthase catalytic subunit: CP977_22965.
Step 4: Molybdopterin => Adenylated molybdopterin. Reaction R09726. No gene is listed for this step.
Step 5: Adenylated molybdopterin => Molybdoenzyme molybdenum cofactor. Adenylated molybdopterin + Molybdate <=> Molybdoenzyme molybdenum cofactor + AMP + H2O (R09735, EC 2.10.1.1). Catalysed by molybdopterin molybdotransferase: CP977_14365, CP977_17250.

Further reactions:
  GTP => 2,5-Diamino-6-(5-phospho-D-ribosylamino)pyrimidin-4(3H)-one. GTP + 4 H2O <=> Formate + 2,5-Diamino-6-(5-phospho-D-ribosylamino)pyrimidin-4(3H)-one + 2 Orthophosphate (R00425, EC 3.5.4.25). Catalysed by 3,4-dihydroxy 2-butanone 4-phosphate synthase / GTP cyclohydrolase II: CP977_06205.
  7,8-Dihydroneopterin 3'-triphosphate => 6-Carboxy-5,6,7,8-tetrahydropterin. 7,8-Dihydroneopterin 3'-triphosphate + H2O <=> 6-Carboxy-5,6,7,8-tetrahydropterin + Acetaldehyde + Triphosphate (R09959, EC 4.1.2.50). Catalysed by 6-pyruvoyltetrahydropterin/6-carboxytetrahydropterin synthase: CP977_29285.
  7,8-Dihydroneopterin 3'-triphosphate => 6-Pyruvoyltetrahydropterin. 7,8-Dihydroneopterin 3'-triphosphate <=> 6-Pyruvoyltetrahydropterin + Triphosphate (R04286, EC 4.2.3.12). Catalysed by 6-pyruvoyltetrahydropterin/6-carboxytetrahydropterin synthase: CP977_29285.
  7,8-Dihydroneopterin => 7,8-Dihydroxanthopterin. 7,8-Dihydroneopterin + Oxygen <=> 7,8-Dihydroxanthopterin + Formate + Glycolaldehyde (R11037, EC 1.13.11.81). Catalysed by 7,8-dihydroneopterin aldolase/epimerase/oxygenase: folB.
  7,8-Dihydroneopterin <=> 7,8-Dihydromonapterin (R11073, EC 5.1.99.8). Catalysed by 7,8-dihydroneopterin aldolase/epimerase/oxygenase: folB.
  Tetrahydrofolate <=> THF-L-glutamate. ATP + Tetrahydrofolate + L-Glutamate <=> ADP + Orthophosphate + THF-L-glutamate (R00942, EC 6.3.2.17). Catalysed by dihydrofolate synthase / folylpolyglutamate synthase: CP977_11685.
  4a-Hydroxytetrahydrobiopterin => Dihydrobiopterin. 4a-Hydroxytetrahydrobiopterin <=> Dihydrobiopterin + H2O (R04734, EC 4.2.1.96). Catalysed by 4a-hydroxytetrahydrobiopterin dehydratase: CP977_28390.
  Chorismate => 4-Amino-4-deoxychorismate. Chorismate + L-Glutamine <=> 4-Amino-4-deoxychorismate + L-Glutamate (R01716, EC 2.6.1.85). Catalysed by para-aminobenzoate synthetase component II: CP977_17420; para-aminobenzoate synthetase component I: CP977_06710.
  THF-polyglutamate <=> THF-polyglutamate. ATP + THF-polyglutamate(n) + L-Glutamate <=> ADP + Orthophosphate + THF-polyglutamate(n+1) (R04241, EC 6.3.2.17). Catalysed by dihydrofolate synthase / folylpolyglutamate synthase: CP977_11685.

Compounds on the reference map, across all species:
GTP; Tetrahydrofolate; 5-Phospho-alpha-D-ribose 1-diphosphate; 4-Hydroxybenzoate; Chorismate; Glycolaldehyde; Dihydrobiopterin; Tetrahydrobiopterin; Dihydrofolate; Folate; 4-Aminobenzoate; Sepiapterin; Dihydropteroate; 5,6,7,8-Tetrahydromethanopterin; 6-(Hydroxymethyl)-7,8-dihydropterin; 2,5-Diamino-6-(5-phospho-D-ribosylamino)pyrimidin-4(3H)-one; Pyrimidodiazepine; 7,8-Dihydrobiopterin; THF-polyglutamate; 6-Pyruvoyltetrahydropterin; 6-Lactoyl-5,6,7,8-tetrahydropterin; 6-Hydroxymethyl-7,8-dihydropterin diphosphate; 7,8-Dihydroneopterin; 7,8-Dihydroneopterin 3'-triphosphate; Formamidopyrimidine nucleoside triphosphate; 2,5-Diaminopyrimidine nucleoside triphosphate; Molybdopterin; Dihydroneopterin phosphate; Neopterin; 7,8-Dihydromethanopterin; 2,5-Diamino-6-(5'-triphosphoryl-3',4'-trihydroxy-2'-oxopentyl)-amino-4-oxopyrimidine; Biopterin; THF-L-glutamate; 4-Amino-4-deoxychorismate; 4a-Hydroxytetrahydrobiopterin; 7-Cyano-7-carbaguanine; 7-Aminomethyl-7-carbaguanine; Molybdoenzyme molybdenum cofactor; Precursor Z; Tetrahydrosarcinapterin; Adenylated molybdopterin; Guanylyl molybdenum cofactor; 6-Carboxy-5,6,7,8-tetrahydropterin; 7-Carboxy-7-carbaguanine; L-threo-Tetrahydrobiopterin; 4-(beta-D-Ribofuranosyl)aniline 5'-phosphate; N-[(7,8-Dihydropterin-6-yl)methyl]-4-(beta-D-ribofuranosyl)aniline 5'-phosphate; 7,8-Dihydroneopterin 2'-phosphate; 7,8-Dihydroneopterin 2',3'-cyclic phosphate; 5,6,7,8-Tetrahydromonapterin; 7,8-Dihydromonapterin; 7,8-Dihydroxanthopterin; 7,8-Dihydromonapterin 3'-triphosphate; 4-(beta-D-Ribofuranosyl)phenol 5'-phosphate; (8S)-3',8-Cyclo-7,8-dihydroguanosine 5'-triphosphate; Cytidylyl molybdenum cofactor; Thio-molybdenum cofactor; 6-(1'-Hydroxy-2'-oxopropyl)-tetrahydropterin

This pathway is Folate biosynthesis - Streptomyces cinereoruber.
KEGG pathway scin00790
Class: Metabolism > Metabolism of cofactors and vitamins

Related pathways:
  Purine metabolism; Benzoate degradation; Phenylalanine, tyrosine and tryptophan biosynthesis; One carbon pool by folate; Methane metabolism
